L-leucine biosynthesis in Deinococcus radiophilus

Class: Amino-acid biosynthesis. Proteins placed by automatic annotation (unreviewed entries).

Sub-pathway: L-leucine from 3-methyl-2-oxobutanoate
Step 4 of 4: branched-chain-amino-acid transaminase (EC 2.6.1.42). Genes: EJ104_08200 (A0A431VTP1)
  L-isoleucine + 2-oxoglutarate = (S)-3-methyl-2-oxopentanoate + L-glutamate [RHEA:24801]
  L-leucine + 2-oxoglutarate = 4-methyl-2-oxopentanoate + L-glutamate [RHEA:18321]
  L-valine + 2-oxoglutarate = 3-methyl-2-oxobutanoate + L-glutamate [RHEA:24813]
